One subsystem of EMBL GEMs Salisediminibacterium haloalkalitolerans 10nlg, a genome-scale metabolic model of Salisediminibacterium haloalkalitolerans 10nlg: 4 reactions and 5 genes.
The model file names no subsystems; reactions are grouped by the subsystem or pathway that their identifiers have in BiGG, VMH, KEGG or MetaCyc, so a group may be only a fragment of its pathway.

reaction | equation | compartment | EC | gene rule | PMID
Glutamine synthetase | ATP + L-Glutamate + Ammonium → ADP + L-Glutamine + H+ + Phosphate | cytosol | 6.3.1.2 | WP_093074417.1 | -
Glutamate synthase (NADPH) | 2-Oxoglutarate + L-Glutamine + H+ + NADPH → 2 L-Glutamate + NADP+ | cytosol | 1.4.1.13 | WP_093074565.1 and WP_093074567.1 | -
Glutamate dehydrogenase  NAD | L-Glutamate + H2O + NAD+ → 2-Oxoglutarate + H+ + NADH + Ammonium | cytosol | 1.4.1.4 | WP_093071558.1 | -
Glutamate dehydrogenase (NADP) | L-Glutamate + H2O + NADP+ ⇌ 2-Oxoglutarate + H+ + NADPH + Ammonium | cytosol | 1.4.1.4 | WP_093074696.1 | -

Subsystem: Glutamate metabolism